Organism: Chenopodium quinoa
Source: MapMan bin assignment (MapMan store resource 546)

Subunit A (2):
aur62014305-ra, aur62034097-ra

Subunit B (2):
aur62030314-ra, aur62018352-ra

MapMan bin: Cell division > DNA replication > organelle machinery > DNA gyrase complex
Identifier: 13.1.6.3
Parent bin: Cell division > DNA replication > organelle machinery
Child terms with annotated genes: Cell division > DNA replication > organelle machinery > DNA gyrase complex > subunit A (2); Cell division > DNA replication > organelle machinery > DNA gyrase complex > subunit B (2)
